A KEGG organism pathway
Organism: Colias croceus (clouded yellow) (Eukaryotes > Animals > Insects > Lepidoptera)
The steps and any description are KEGG's general ones. This genome's genes are matched to them by orthology.

[Reaction sequence 1 (genes listed for only part of it)]
1. Glycine => 5-Aminolevulinate. Succinyl-CoA + Glycine <=> 5-Aminolevulinate + CoA + CO2 (R00830, EC 2.3.1.37). Catalysed by 5-aminolevulinate synthase: Alas (123693027).
2. 5-Aminolevulinate => Porphobilinogen. 2 5-Aminolevulinate <=> Porphobilinogen + 2 H2O (R00036, EC 4.2.1.24). Catalysed by porphobilinogen synthase: 123703561.
3. Porphobilinogen => Hydroxymethylbilane. 4 Porphobilinogen + H2O <=> Hydroxymethylbilane + 4 Ammonia (R00084, EC 2.5.1.61). Catalysed by hydroxymethylbilane synthase: l(3)02640 (123703823).
4. Hydroxymethylbilane => Uroporphyrinogen III. Reaction R03165. No gene is listed for this step.
5. Uroporphyrinogen III => Coproporphyrinogen III. Uroporphyrinogen III <=> Coproporphyrinogen III + 4 CO2 (R03197, EC 4.1.1.37). Catalysed by uroporphyrinogen decarboxylase: Urod (123691961).
6. Coproporphyrinogen III => Protoporphyrinogen IX. Coproporphyrinogen III + Oxygen <=> Protoporphyrinogen IX + 2 CO2 + 2 H2O (R03220, EC 1.3.3.3). Catalysed by coproporphyrinogen III oxidase: Coprox (123696671).
7. Protoporphyrinogen IX => Protoporphyrin. Protoporphyrinogen IX + 3 Oxygen <=> Protoporphyrin + 3 Hydrogen peroxide (R03222, EC 1.3.3.4). Catalysed by protoporphyrinogen/coproporphyrinogen III oxidase: Ppox (123693437).
8. Protoporphyrin => Heme. Protoporphyrin + Fe2+ <=> Heme + 2 H+ (R00310, EC 4.98.1.1). Catalysed by protoporphyrin/coproporphyrin ferrochelatase: FeCH (123704821).

[Reaction sequence 2 (genes listed for only part of it)]
1. L-Glutamyl-tRNA(Glu) => (S)-4-Amino-5-oxopentanoate. Reaction R04109. No gene is listed for this step.
2. (S)-4-Amino-5-oxopentanoate => 5-Aminolevulinate. Reaction R02272. No gene is listed for this step.
3. 5-Aminolevulinate => Porphobilinogen. Reaction R00036 (123703561), as in step 2 of reaction sequence 1.
4. Porphobilinogen => Hydroxymethylbilane. Reaction R00084 (l(3)02640), as in step 3 of reaction sequence 1.
5. Hydroxymethylbilane => Uroporphyrinogen III. Reaction R03165. No gene is listed for this step.
6. Uroporphyrinogen III => Coproporphyrinogen III. Reaction R03197 (Urod), as in step 5 of reaction sequence 1.
7. Coproporphyrinogen III => Coproporphyrin III. Coproporphyrinogen III + 3 Oxygen <=> Coproporphyrin III + 3 Hydrogen peroxide (R04178, EC 1.3.3.15). Catalysed by protoporphyrinogen/coproporphyrinogen III oxidase: Ppox.
8. Coproporphyrin III => Fe-coproporphyrin III. Fe-coproporphyrin III + 2 H+ <=> Coproporphyrin III + Fe2+ (R11329, EC 4.99.1.9). Catalysed by protoporphyrin/coproporphyrin ferrochelatase: FeCH.
9. Fe-coproporphyrin III => Heme. Reaction R11522. No gene is listed for this step.

[Further reactions]
L-Glutamate => L-Glutamyl-tRNA(Glu). tRNA(Glu) + L-Glutamate + ATP <=> L-Glutamyl-tRNA(Glu) + Diphosphate + AMP (R05578, EC 6.1.1.17). Catalysed by glutamyl-tRNA synthetase: GluRS-m (123704905); bifunctional glutamyl/prolyl-tRNA synthetase: GluProRS (123699878).
Uroporphyrinogen I => Coproporphyrinogen I. Uroporphyrinogen I <=> Coproporphyrinogen I + 4 CO2 (R04972, EC 4.1.1.37). Catalysed by uroporphyrinogen decarboxylase: Urod.
Heme <=> Biliverdin + Fe2+. Heme + 3 [Reduced NADPH---hemoprotein reductase] + 3 Oxygen <=> Biliverdin + CO + Fe2+ + 3 [Oxidized NADPH---hemoprotein reductase] + 3 H2O (R00311, EC 1.14.14.18). Catalysed by heme oxygenase 2: Ho (123703164).
Fe2+ => Fe3+. Oxygen + 4 Fe2+ + 4 H+ <=> 4 Fe3+ + 2 H2O (R00078, EC 1.16.3.1). Catalysed by ferritin heavy chain: Fer1HCH (123702369); frataxin: fh (123693468).
Biliverdin => Bilirubin. Bilirubin + NAD+ <=> Biliverdin + NADH + H+ (R02391, EC 1.3.1.24). Catalysed by biliverdin reductase / flavin reductase: 123699980.
Bilirubin => Bilirubin beta-diglucuronide. 2 UDP-glucuronate + Bilirubin <=> 2 UDP + Bilirubin beta-diglucuronide (R02389, EC 2.4.1.17). Catalysed by glucuronosyltransferase: 123696031, 123696033, 123696034, UGT44A1 (123697231), UGT42A1 (123697319), UGT47A1 (123699632), Ugt2 (123699678), 123700716.
Bilirubin beta-diglucuronide => D-Urobilinogen. Bilirubin beta-diglucuronide + 2 H2O + 3 Reduced acceptor <=> D-Urobilinogen + 2 D-Glucuronate + 3 Acceptor (R04979, EC 3.2.1.31). Catalysed by beta-glucuronidase: 123696334.
Biliverdin => Bilirubin. Bilirubin + NADP+ <=> Biliverdin + NADPH + H+ (R02393, EC 1.3.1.24). Catalysed by biliverdin reductase / flavin reductase: 123699980.
Heme => Cytochrome c. Cytochrome c <=> Apocytochrome c + Heme (R02480, EC 4.4.1.17). Catalysed by cytochrome c heme-lyase: Cchl (123692519).
Heme => Heme O. Heme + H2O + trans,trans-Farnesyl diphosphate <=> Heme O + Diphosphate (R07411, EC 2.5.1.141). Catalysed by heme o synthase: Cox10 (123691037).
Heme O => Heme A. Heme O + H2O + 2 Acceptor <=> Heme A + 2 Reduced acceptor (R07412, EC 1.17.99.9). Catalysed by heme a synthase: 123697079.

This pathway is Porphyrin metabolism - Colias croceus (clouded yellow).
KEGG pathway ccrc00860
Class: Metabolism > Metabolism of cofactors and vitamins

[Modules complete in this genome]
Heme biosynthesis, animals and fungi, glycine => heme (M00868)
